A KEGG organism pathway
Organism: Edwardsiella hoshinae (Prokaryotes > Bacteria > Enterobacteria > Edwardsiella)
Derived from the reference map by orthology, which does not show that the pathway is active here.
Only part of this genome's gene assignments is listed here.

Reaction sequence 1
1. Pyruvate + Thiamin diphosphate => 2-(alpha-Hydroxyethyl)thiamine diphosphate. Pyruvate + Thiamin diphosphate <=> 2-(alpha-Hydroxyethyl)thiamine diphosphate + CO2 (R00014, EC 1.2.4.1). Catalysed by pyruvate dehydrogenase E1 component: A9798_13225.
2. 2-(alpha-Hydroxyethyl)thiamine diphosphate + Enzyme N6-(lipoyl)lysine <=> [Dihydrolipoyllysine-residue acetyltransferase] S-acetyldihydrolipoyllysine + Thiamin diphosphate (R03270, EC 1.2.4.1). Catalysed by pyruvate dehydrogenase E1 component: A9798_13225.
3. [Dihydrolipoyllysine-residue acetyltransferase] S-acetyldihydrolipoyllysine => Acetyl-CoA + Enzyme N6-(dihydrolipoyl)lysine. Acetyl-CoA + Enzyme N6-(dihydrolipoyl)lysine <=> CoA + [Dihydrolipoyllysine-residue acetyltransferase] S-acetyldihydrolipoyllysine (R02569, EC 2.3.1.12). Catalysed by pyruvate dehydrogenase E2 component (dihydrolipoyllysine-residue acetyltransferase): aceF (A9798_13220).
  Alternative to steps 1-3: Pyruvate => Acetyl-CoA. Pyruvate + CoA + NAD+ <=> Acetyl-CoA + CO2 + NADH + H+ (R00209, EC 1.2.1.104). Catalysed by pyruvate dehydrogenase E1 component: A9798_13225; dihydrolipoyl dehydrogenase: A9798_13215, A9798_16620; pyruvate dehydrogenase E2 component (dihydrolipoyllysine-residue acetyltransferase): aceF. Alternatively: 2 Reduced ferredoxin + Acetyl-CoA + CO2 + 2 H+ <=> 2 Oxidized ferredoxin + Pyruvate + CoA (R01196, EC 1.2.7.1). Catalysed by pyruvate-ferredoxin/flavodoxin oxidoreductase: A9798_04805, A9798_08410. Alternatively: Pyruvate + CoA + Oxidized flavodoxin <=> Acetyl-CoA + CO2 + Reduced flavodoxin (R10866, EC 1.2.8.1). Catalysed by pyruvate-ferredoxin/flavodoxin oxidoreductase: A9798_04805, A9798_08410.
4. Enzyme N6-(dihydrolipoyl)lysine <=> Enzyme N6-(lipoyl)lysine. Enzyme N6-(dihydrolipoyl)lysine + NAD+ <=> Enzyme N6-(lipoyl)lysine + NADH + H+ (R07618, EC 1.8.1.4). Catalysed by dihydrolipoyl dehydrogenase: A9798_13215, A9798_16620.

Reaction sequence 2
1. Octanoyl-[acp] => [Lipoyl-carrier protein E2]-N6-octanoyl-L-lysine. Octanoyl-[acp] + Lipoyl-carrier protein E2 <=> [Lipoyl-carrier protein E2]-N6-octanoyl-L-lysine + Acyl-carrier protein (R12427, EC 2.3.1.181). Catalysed by lipoyl(octanoyl) transferase: A9798_04010.
2. [Lipoyl-carrier protein E2]-N6-octanoyl-L-lysine => Enzyme N6-(dihydrolipoyl)lysine. [Lipoyl-carrier protein E2]-N6-octanoyl-L-lysine + [Fe-S] cluster scaffold protein carrying a [4Fe-4S]2+ cluster + 2 S-Adenosyl-L-methionine + 2 Reduced [2Fe-2S] ferredoxin + 8 H+ <=> Enzyme N6-(dihydrolipoyl)lysine + [Fe-S] cluster scaffold protein + 2 Hydrogen sulfide + 4 Fe2+ + 2 L-Methionine + 2 5'-Deoxyadenosine + 2 Oxidized [2Fe-2S] ferredoxin (R12423, EC 2.8.1.8). Catalysed by lipoyl synthase: A9798_04005.
3. From the substrate of step 1: Octanoyl-[acp] => [Glycine cleavage system H]-N6-octanoyl-L-lysine. Octanoyl-[acp] + Glycine cleavage system H <=> [Glycine cleavage system H]-N6-octanoyl-L-lysine + Acyl-carrier protein (R12428, EC 2.3.1.181). Catalysed by lipoyl(octanoyl) transferase: A9798_04010.
4. [Glycine cleavage system H]-N6-octanoyl-L-lysine => Dihydrolipoylprotein. [Glycine cleavage system H]-N6-octanoyl-L-lysine + [Fe-S] cluster scaffold protein carrying a [4Fe-4S]2+ cluster + 2 S-Adenosyl-L-methionine + 2 Reduced [2Fe-2S] ferredoxin + 8 H+ <=> Dihydrolipoylprotein + [Fe-S] cluster scaffold protein + 2 Hydrogen sulfide + 4 Fe2+ + 2 L-Methionine + 2 5'-Deoxyadenosine + 2 Oxidized [2Fe-2S] ferredoxin (R12424, EC 2.8.1.8). Catalysed by lipoyl synthase: A9798_04005.

Reaction sequence 3
1. Glycine + Lipoylprotein <=> [Protein]-S8-aminomethyldihydrolipoyllysine + CO2 (R03425, EC 1.4.4.2). Catalysed by glycine cleavage system P protein (glycine dehydrogenase): A9798_02480.
2. [Protein]-S8-aminomethyldihydrolipoyllysine + Tetrahydrofolate <=> Dihydrolipoylprotein + 5,10-Methylenetetrahydrofolate + Ammonia (R04125, EC 2.1.2.10). Catalysed by glycine cleavage system T protein (aminomethyltransferase): gcvT (A9798_02470).
3. Dihydrolipoylprotein <=> Lipoylprotein. Dihydrolipoylprotein + NAD+ <=> Lipoylprotein + NADH + H+ (R03815, EC 1.8.1.4). Catalysed by dihydrolipoyl dehydrogenase: A9798_13215, A9798_16620.
4. From the substrate of step 2: Glycine + Tetrahydrofolate => Ammonia + 5,10-Methylenetetrahydrofolate. Glycine + Tetrahydrofolate + NAD+ <=> 5,10-Methylenetetrahydrofolate + Ammonia + CO2 + NADH + H+ (R01221, EC 1.4.1.27). Catalysed by glycine cleavage system P protein (glycine dehydrogenase): A9798_02480; dihydrolipoyl dehydrogenase: A9798_13215, A9798_16620; glycine cleavage system T protein (aminomethyltransferase): gcvT.

Further reactions
  2-Oxoglutarate + Thiamin diphosphate => 3-Carboxy-1-hydroxypropyl-ThPP. 2-Oxoglutarate + Thiamin diphosphate <=> 3-Carboxy-1-hydroxypropyl-ThPP + CO2 (R00621, EC 1.2.4.2). Catalysed by 2-oxoglutarate dehydrogenase E1 component: A9798_04385.
  3-Carboxy-1-hydroxypropyl-ThPP + Enzyme N6-(lipoyl)lysine <=> [Dihydrolipoyllysine-residue succinyltransferase] S-succinyldihydrolipoyllysine + Thiamin diphosphate (R03316, EC 1.2.4.2). Catalysed by 2-oxoglutarate dehydrogenase E1 component: A9798_04385.
  [Dihydrolipoyllysine-residue succinyltransferase] S-glutaryldihydrolipoyllysine => Enzyme N6-(dihydrolipoyl)lysine + Glutaryl-CoA. Glutaryl-CoA + Enzyme N6-(dihydrolipoyl)lysine <=> CoA + [Dihydrolipoyllysine-residue succinyltransferase] S-glutaryldihydrolipoyllysine (R02571, EC 2.3.1.61). Catalysed by 2-oxoglutarate dehydrogenase E2 component (dihydrolipoamide succinyltransferase): A9798_04390.
  [Dihydrolipoyllysine-residue succinyltransferase] S-succinyldihydrolipoyllysine => Succinyl-CoA + Enzyme N6-(dihydrolipoyl)lysine. Succinyl-CoA + Enzyme N6-(dihydrolipoyl)lysine <=> CoA + [Dihydrolipoyllysine-residue succinyltransferase] S-succinyldihydrolipoyllysine (R02570, EC 2.3.1.61). Catalysed by 2-oxoglutarate dehydrogenase E2 component (dihydrolipoamide succinyltransferase): A9798_04390.

Name of this pathway: Lipoic acid metabolism - Edwardsiella hoshinae
KEGG pathway eho00785
Class: Metabolism > Metabolism of cofactors and vitamins

Modules complete in this genome
  Glycine cleavage system (M00621)
  Pyruvate oxidation, pyruvate => acetyl-CoA (M00307)
  Lipoic acid biosynthesis, plants and bacteria, octanoyl-ACP => dihydrolipoyl-E2/H (M00881)
